Mycolic acid biosynthesis - Ruficoccus sp. ZRK36
KEGG pathway rufi00074
Organism: Ruficoccus sp. ZRK36 (Prokaryotes > Bacteria > Verrucomicrobiota > Ruficoccus)
Derived from the reference map by orthology, which does not show that the pathway is active here.
Only part of this genome's gene assignments is listed here.
Class: Metabolism > Lipid metabolism

Reactions
* Malonyl-CoA + Acyl-carrier protein => Malonyl-[acyl-carrier protein]. Malonyl-CoA + Acyl-carrier protein <=> CoA + Malonyl-[acyl-carrier protein] (R01626, EC 2.3.1.39). Catalysed by [acyl-carrier-protein] S-malonyltransferase: fabD (K0V07_12685).
* Apo-[acyl-carrier protein] => Acyl-carrier protein. CoA + Apo-[acyl-carrier protein] <=> Adenosine 3',5'-bisphosphate + Acyl-carrier protein (R01625, EC 2.7.8.7). Catalysed by holo-[acyl-carrier protein] synthase: acpS (K0V07_15190).
